Biotin biosynthesis in Leucothrix arctica

Class: Cofactor biosynthesis. Proteins placed by automatic annotation (unreviewed entries).

Sub-pathway: 7,8-diaminononanoate from 8-amino-7-oxononanoate (SAM route)
Step 1 of 1: adenosylmethionine--8-amino-7-oxononanoate transaminase (EC 2.6.1.62). Genes: bioA (DKT75_15875, A0A317C9A7)
  (8S)-8-amino-7-oxononanoate + S-adenosyl-L-methionine = S-adenosyl-4-methylsulfanyl-2-oxobutanoate + (7R,8S)-7,8-diammoniononanoate [RHEA:16861]

Sub-pathway: biotin from 7,8-diaminononanoate
Step 1 of 2: dethiobiotin synthase (EC 6.3.3.3). Genes: bioD (DKT75_10395, A0A317CCN3)
  (7R,8S)-7,8-diammoniononanoate + CO2 + ATP = (4R,5S)-dethiobiotin + ADP + phosphate + 3 H(+) [RHEA:15805]
Step 2 of 2: biotin synthase (EC 2.8.1.6). Genes: bioB (DKT75_16540, A0A317C682)
  (4R,5S)-dethiobiotin + (sulfur carrier)-SH + 2 reduced [2Fe-2S]-[ferredoxin] + 2 S-adenosyl-L-methionine = (sulfur carrier)-H + biotin + 2 5'-deoxyadenosine + 2 L-methionine + 2 oxidized [2Fe-2S]-[ferredoxin] [RHEA:22060]

Not placed at a step:
Member: malonyl-[acyl-carrier protein] O-methyltransferase (EC 2.1.1.197). Genes: bioC (DKT75_11130, A0A317CC19)
  malonyl-[ACP] + S-adenosyl-L-methionine = malonyl-[ACP] methyl ester + S-adenosyl-L-homocysteine [RHEA:17105]
Member: 8-amino-7-oxononanoate synthase (EC 2.3.1.47). Genes: bioF (DKT75_07355, A0A317CG30)
  6-carboxyhexanoyl-[ACP] + L-alanine + H(+) = (8S)-8-amino-7-oxononanoate + holo-[ACP] + CO2 [RHEA:42288]
